# Vancomycin resistance - Rhizobium leguminosarum bv. trifolii CB782
KEGG pathway rlu01502
Organism: Rhizobium leguminosarum bv. trifolii CB782 (Prokaryotes > Bacteria > Alphaproteobacteria > Rhizobium)
Derived from the reference map by orthology, which does not show that the pathway is active here.
Class: Human Diseases > Drug resistance: antimicrobial

Genes:
* RLEG12_22005: D-alanine--D-alanine ligase [K01921; EC 6.3.2.4]
* RLEG12_24055: D-alanine--D-alanine ligase [K01921; EC 6.3.2.4]
* RLEG12_10485: alanine racemase [K01775; EC 5.1.1.1]
* RLEG12_16570: alanine racemase [K01775; EC 5.1.1.1]
* RLEG12_24100: UDP-N-acetylmuramoylalanyl-D-glutamyl-2,6-diaminopimelate--D-alanyl-D-alanine ligase [K01929; EC 6.3.2.10]
* RLEG12_24095: phospho-N-acetylmuramoyl-pentapeptide-transferase [K01000; EC 2.7.8.13]
* RLEG12_24080: UDP-diphospho-muramoylpentapeptide beta-N-acetylglucosaminyltransferase [K02563; EC 2.4.1.227]
